N-acetylmuramate degradation in Catellatospora methionotrophica

Class: Amino-sugar metabolism. Proteins placed by automatic annotation (unreviewed entries).

Member: N-acetylmuramic acid 6-phosphate etherase (EC 4.2.1.126). Genes: murQ (Cme02nite_20450, A0A8J3PEV2)
  N-acetyl-D-muramate 6-phosphate + H2O = N-acetyl-D-glucosamine 6-phosphate + (R)-lactate [RHEA:26410]
